One subsystem of Gut microbiome atlas model msp_0339, a genome-scale metabolic model of unclassified Prevotella (metagenomic species pangenome msp_0339): 5 reactions.
The model file names no subsystems; reactions are grouped by the subsystem or pathway that their identifiers have in BiGG, VMH, KEGG or MetaCyc, so a group may be only a fragment of its pathway.

1. gamma-Amino-gamma-cyanobutanoate aminohydrolase, EC 3.5.5.1
   NH3 + L-Glutamate -> 2 H2O + H+ + 4-Amino-4-cyanobutanoic acid  (cytosol)

2. amygdalin beta-glucosidase, EC 3.2.1.117
   H2O + (R)-Amygdalin -> D-Glucose + (R)-Prunasin  (cytosol)

3. (R)-Prunasin beta-D-glucohydrolase, EC 3.2.1.118
   H2O + (R)-Prunasin -> D-Glucose + Mandelonitrile  (cytosol)

4. alpha-Aminopropiononitrile aminohydrolase, EC 3.5.5.1
   NH3 + Alanine -> 2 H2O + H+ + alpha-Aminopropiononitrile  (cytosol)

5. nitrilase, EC 3.5.5.1
   NH3 + L-Alanine -> 2 H2O + H+ + alpha-Aminopropiononitrile  (cytosol)

Subsystem: Cyanoamino acid metabolism